gene23544-v1.0-hybrid targets
Fragaria vesca, PlantRegMap

Method: promoter scan with the factor's binding motif, no further support

Genes with the motif in their promoter (219):
gene35120-v1.0-hybrid, gene35203-v1.0-hybrid, gene27130-v1.0-hybrid, gene06543-v1.0-hybrid, gene12297-v1.0-hybrid, gene01110-v1.0-hybrid, gene31034-v1.0-hybrid, gene12963-v1.0-hybrid, gene08417-v1.0-hybrid, gene22277-v1.0-hybrid, gene04871-v1.0-hybrid, gene20300-v1.0-hybrid, gene00385-v1.0-hybrid, gene01788-v1.0-hybrid, gene06687-v1.0-hybrid, gene11075-v1.0-hybrid, gene27978-v1.0-hybrid, gene31655-v1.0-hybrid, gene11300-v1.0-hybrid, gene29601-v1.0-hybrid, gene30521-v1.0-hybrid, gene07351-v1.0-hybrid, gene09582-v1.0-hybrid, gene34279-v1.0-hybrid, gene06723-v1.0-hybrid,
gene11491-v1.0-hybrid, gene00611-v1.0-hybrid, gene10544-v1.0-hybrid, gene13323-v1.0-hybrid, gene31947-v1.0-hybrid, gene20114-v1.0-hybrid, gene04424-v1.0-hybrid, gene22214-v1.0-hybrid, gene27051-v1.0-hybrid, gene29180-v1.0-hybrid, gene01777-v1.0-hybrid, gene10407-v1.0-hybrid, gene16031-v1.0-hybrid, gene30237-v1.0-hybrid, gene26863-v1.0-hybrid, gene02564-v1.0-hybrid, gene16715-v1.0-hybrid, gene16717-v1.0-hybrid, gene09393-v1.0-hybrid, gene03168-v1.0-hybrid, gene05483-v1.0-hybrid, gene19074-v1.0-hybrid, gene07753-v1.0-hybrid, gene34899-v1.0-hybrid, gene18553-v1.0-hybrid,
gene05230-v1.0-hybrid, gene02143-v1.0-hybrid, gene31654-v1.0-hybrid, gene25153-v1.0-hybrid, gene02268-v1.0-hybrid, gene06724-v1.0-hybrid, gene10158-v1.0-hybrid, gene19567-v1.0-hybrid, gene28840-v1.0-hybrid, gene19427-v1.0-hybrid, gene11873-v1.0-hybrid, gene07880-v1.0-hybrid, gene14866-v1.0-hybrid, gene22407-v1.0-hybrid, gene21533-v1.0-hybrid, gene23521-v1.0-hybrid, gene32318-v1.0-hybrid, gene11303-v1.0-hybrid, gene12275-v1.0-hybrid, gene34065-v1.0-hybrid, gene09592-v1.0-hybrid, gene13835-v1.0-hybrid, gene27127-v1.0-hybrid, gene13103-v1.0-hybrid, gene14091-v1.0-hybrid,
gene11299-v1.0-hybrid, gene23643-v1.0-hybrid, gene18972-v1.0-hybrid, gene05937-v1.0-hybrid, gene20113-v1.0-hybrid, gene05065-v1.0-hybrid, gene24151-v1.0-hybrid, gene18309-v1.0-hybrid, gene32509-v1.0-hybrid, gene29916-v1.0-hybrid, gene02267-v1.0-hybrid, gene04988-v1.0-hybrid, gene14865-v1.0-hybrid, gene30876-v1.0-hybrid, gene26184-v1.0-hybrid, gene10565-v1.0-hybrid, gene05301-v1.0-hybrid, gene06720-v1.0-hybrid, gene27275-v1.0-hybrid, gene20806-v1.0-hybrid, gene32314-v1.0-hybrid, gene00217-v1.0-hybrid, gene21872-v1.0-hybrid, gene19771-v1.0-hybrid, gene08817-v1.0-hybrid,
gene15336-v1.0-hybrid, gene16407-v1.0-hybrid, gene10747-v1.0-hybrid, gene08144-v1.0-hybrid, gene28983-v1.0-hybrid, gene30734-v1.0-hybrid, gene06919-v1.0-hybrid, gene21181-v1.0-hybrid, gene14315-v1.0-hybrid, gene10523-v1.0-hybrid, gene25477-v1.0-hybrid, gene05331-v1.0-hybrid, gene21075-v1.0-hybrid, gene14073-v1.0-hybrid, gene29604-v1.0-hybrid, gene02639-v1.0-hybrid, gene06739-v1.0-hybrid, gene25016-v1.0-hybrid, gene24772-v1.0-hybrid, gene23114-v1.0-hybrid, gene33887-v1.0-hybrid, gene03950-v1.0-hybrid, gene09581-v1.0-hybrid, gene08309-v1.0-hybrid, gene20043-v1.0-hybrid,
gene18565-v1.0-hybrid, gene29673-v1.0-hybrid, gene18743-v1.0-hybrid, gene34837-v1.0-hybrid, gene05602-v1.0-hybrid, gene27729-v1.0-hybrid, gene26715-v1.0-hybrid, gene24499-v1.0-hybrid, gene25794-v1.0-hybrid, gene03859-v1.0-hybrid, gene20312-v1.0-hybrid, gene03157-v1.0-hybrid, gene16660-v1.0-hybrid, gene04813-v1.0-hybrid, gene00568-v1.0-hybrid, gene26413-v1.0-hybrid, gene26906-v1.0-hybrid, gene29385-v1.0-hybrid, gene21498-v1.0-hybrid, gene20571-v1.0-hybrid, gene30599-v1.0-hybrid, gene15259-v1.0-hybrid, gene19694-v1.0-hybrid, gene29587-v1.0-hybrid, gene19996-v1.0-hybrid,
gene03894-v1.0-hybrid, gene30357-v1.0-hybrid, gene13538-v1.0-hybrid, gene15474-v1.0-hybrid, gene17265-v1.0-hybrid, gene30992-v1.0-hybrid, gene04825-v1.0-hybrid, gene27302-v1.0-hybrid, gene10804-v1.0-hybrid, gene08003-v1.0-hybrid, gene03335-v1.0-hybrid, gene07849-v1.0-hybrid, gene10312-v1.0-hybrid, gene16363-v1.0-hybrid, gene10265-v1.0-hybrid, gene19426-v1.0-hybrid, gene23712-v1.0-hybrid, gene19957-v1.0-hybrid, gene02785-v1.0-hybrid, gene10189-v1.0-hybrid, gene34707-v1.0-hybrid, gene15917-v1.0-hybrid, gene26199-v1.0-hybrid, gene33892-v1.0-hybrid, gene18061-v1.0-hybrid,
gene19073-v1.0-hybrid, gene02154-v1.0-hybrid, gene25228-v1.0-hybrid, gene09634-v1.0-hybrid, gene28088-v1.0-hybrid, gene28610-v1.0-hybrid, gene31216-v1.0-hybrid, gene30747-v1.0-hybrid, gene05519-v1.0-hybrid, gene09036-v1.0-hybrid, gene34406-v1.0-hybrid, gene33873-v1.0-hybrid, gene05617-v1.0-hybrid, gene00733-v1.0-hybrid, gene13611-v1.0-hybrid, gene31341-v1.0-hybrid, gene31906-v1.0-hybrid, gene28816-v1.0-hybrid, gene10208-v1.0-hybrid, gene03137-v1.0-hybrid, gene03678-v1.0-hybrid, gene15552-v1.0-hybrid, gene21841-v1.0-hybrid, gene32032-v1.0-hybrid, gene17579-v1.0-hybrid,
gene26909-v1.0-hybrid, gene14606-v1.0-hybrid, gene05407-v1.0-hybrid, gene21726-v1.0-hybrid, gene17888-v1.0-hybrid, gene26612-v1.0-hybrid, gene16661-v1.0-hybrid, gene19495-v1.0-hybrid, gene06171-v1.0-hybrid, gene18258-v1.0-hybrid, gene31033-v1.0-hybrid, gene33828-v1.0-hybrid, gene31701-v1.0-hybrid, gene14093-v1.0-hybrid, gene02343-v1.0-hybrid, gene08228-v1.0-hybrid, gene03951-v1.0-hybrid, gene09749-v1.0-hybrid, gene23640-v1.0-hybrid
